A KEGG organism pathway
Organism: Fulvia fulva (Eukaryotes > Fungi > Ascomycetes > Dothideomycetes)
Projected from a reference pathway through KEGG orthologs, so not all of it need apply to this organism.

Reactions
GM2 => GM3. GM2 + H2O <=> GM3 + N-Acetyl-D-galactosamine (R06004, EC 3.2.1.52). Catalysed by hexosaminidase: CLAFUR5_09755, CLAFUR5_12120.

Other genes on the map
CLAFUR5_14432: uncharacterized protein [K03372; EC 2.3.1.-]

Name of this pathway: Glycosphingolipid biosynthesis - ganglio series - Fulvia fulva
KEGG pathway ffu00604
Class: Metabolism > Glycan biosynthesis and metabolism
